Gut microbiome atlas model msp_0550: Propanoate metabolism
Organism: unclassified Lachnospiraceae (metagenomic species pangenome msp_0550)
13 reactions.
The model file names no subsystems; reactions are grouped by the subsystem or pathway that their identifiers have in BiGG, VMH, KEGG or MetaCyc, so a group may be only a fragment of its pathway.

1. Malonyl-CoA:pyruvate carboxyltransferase, EC 2.1.3.1
   Pyruvate + Malonyl-CoA <-> Acetyl-CoA + Oxaloacetate  (cytosol)

2. Acetoacetyl-CoA:acetate CoA-transferase, EC 2.8.3.8
   Acetate + Acetoacetyl-CoA <-> Acetyl-CoA + Acetoacetate  (cytosol)

3. 2-Hydroxybutyrate:NAD+ oxidoreductase, EC 1.1.1.27
   NADH + H+ + 2-Oxobutyrate -> NAD + 2-Hydroxybutyrate  (cytosol)

4. Glycerone-phosphate phospho-lyase, EC 4.2.3.3
   Glycerone-phosphate -> Phosphate + H+ + 2-Oxopropanal  (cytosol)

5. Propane-1,2-diol:NAD+ oxidoreductase, EC 1.1.1.77
   NADH + H+ + L-Lactaldehyde -> NAD + 1,2-Propanediol  (cytosol)

6. Propane-1,3-diol:NAD+ 1-oxidoreductase, EC 1.1.1.202
   NADH + H+ + Propanal -> NAD + Optal  (cytosol)

7. Lactoyl-CoA hydro-lyase, EC 4.2.1.54
   Lactoyl-CoA <-> H2O + Acrylyl-CoA  (cytosol)

8. Propanoyl-CoA:(acceptor) 2,3-oxidoreductase, EC 1.3.99.3
   Propionyl-CoA + Electron-transferring flavoprotein <-> Acrylyl-CoA + Reduced electron-transferring flavoprotein  (cytosol)

9. Acetyl-CoA:formate C-acetyltransferase, EC 2.3.1.54
   CoA + 2-Oxobutyrate -> Formate + Propionyl-CoA  (cytosol)

10. acetyl-CoA:phosphate acetyltransferase, EC 2.3.1.8
   Phosphate + H+ + Propionyl-CoA <-> CoA + Propionyl phosphate  (cytosol)

11. ATP:acetate phosphotransferase, EC 2.7.2.1, 2.7.2.15
   ADP + Propionyl phosphate -> ATP + H+ + Propionate  (cytosol)

12. Acetyl-CoA:propanoate CoA-transferase, EC 2.8.3.1
   Propionate + Lactoyl-CoA <-> Propionyl-CoA + L-Lactate  (cytosol)

13. 2-oxobutanoate:ferredoxin 2-oxidoreductase (CoA-propanoylating), EC 1.2.7.1, 1.2.7.2
   CoA + 2-Oxobutyrate + 2 Oxidizedferredoxin <-> CO2 + 2 H+ + Propionyl-CoA + 2 Reducedferredoxin  (cytosol)